Organism: Streptomyces regalis. Proteins placed by automatic annotation (unreviewed entries).

Sub-pathway: IMP from 5-formamido-1-(5-phospho-D-ribosyl)imidazole-4-carboxamide
Step 1 of 1: IMP cyclohydrolase (EC 3.5.4.10); phosphoribosylaminoimidazolecarboxamide formyltransferase (EC 2.1.2.3). Genes: purH (ADL12_14950, A0A0X3V4N4)
  IMP + H2O = 5-formamido-1-(5-phospho-D-ribosyl)imidazole-4-carboxamide [RHEA:18445]
  (6R)-10-formyltetrahydrofolate + 5-amino-1-(5-phospho-beta-D-ribosyl)imidazole-4-carboxamide = 5-formamido-1-(5-phospho-D-ribosyl)imidazole-4-carboxamide + (6S)-5,6,7,8-tetrahydrofolate [RHEA:22192]

Sub-pathway: N(1)-(5-phospho-D-ribosyl)glycinamide from 5-phospho-alpha-D-ribose 1-diphosphate
Step 1 of 2: amidophosphoribosyltransferase (EC 2.4.2.14). Genes: purF (ADL12_15310, A0A0X3V3Q7)
  5-phospho-beta-D-ribosylamine + L-glutamate + diphosphate = 5-phospho-alpha-D-ribose 1-diphosphate + L-glutamine + H2O [RHEA:14905]
Step 2 of 2: phosphoribosylamine--glycine ligase (EC 6.3.4.13). Genes: purD (ADL12_15215, A0A0X3V424)
  5-phospho-beta-D-ribosylamine + glycine + ATP = N(1)-(5-phospho-beta-D-ribosyl)glycinamide + ADP + phosphate + H(+) [RHEA:17453]

Sub-pathway: N(2)-formyl-N(1)-(5-phospho-D-ribosyl)glycinamide from N(1)-(5-phospho-D-ribosyl)glycinamide (10-formyl THF route)
Step 1 of 1: phosphoribosylglycinamide formyltransferase 1 (EC 2.1.2.2). Genes: purN (ADL12_14955, A0A0X3V909)
  N(1)-(5-phospho-beta-D-ribosyl)glycinamide + (6R)-10-formyltetrahydrofolate = N(2)-formyl-N(1)-(5-phospho-beta-D-ribosyl)glycinamide + (6S)-5,6,7,8-tetrahydrofolate + H(+) [RHEA:15053]

Sub-pathway: 5-amino-1-(5-phospho-D-ribosyl)imidazole from N(2)-formyl-N(1)-(5-phospho-D-ribosyl)glycinamide
Step 1 of 2: phosphoribosylformylglycinamidine synthase (EC 6.3.5.3). Genes: purL (ADL12_15285, A0A0X3V436), purS (ADL12_15275, A0A0X3V537)
  N(2)-formyl-N(1)-(5-phospho-beta-D-ribosyl)glycinamide + L-glutamine + ATP + H2O = 2-formamido-N(1)-(5-O-phospho-beta-D-ribosyl)acetamidine + L-glutamate + ADP + phosphate + H(+) [RHEA:17129]
Step 1 of 2: phosphoribosylformylglycinamidine synthase (EC 6.3.5.3); glutaminase (EC 3.5.1.2). Genes: purQ (ADL12_15280, A0A0X3V4F2)
  N(2)-formyl-N(1)-(5-phospho-beta-D-ribosyl)glycinamide + L-glutamine + ATP + H2O = 2-formamido-N(1)-(5-O-phospho-beta-D-ribosyl)acetamidine + L-glutamate + ADP + phosphate + H(+) [RHEA:17129]
  L-glutamine + H2O = L-glutamate + NH4(+) [RHEA:15889]
Step 2 of 2: phosphoribosylformylglycinamidine cyclo-ligase (EC 6.3.3.1). Genes: purM (ADL12_15315, A0A0X3V432)
  2-formamido-N(1)-(5-O-phospho-beta-D-ribosyl)acetamidine + ATP = 5-amino-1-(5-phospho-beta-D-ribosyl)imidazole + ADP + phosphate + H(+) [RHEA:23032]

Sub-pathway: 5-amino-1-(5-phospho-D-ribosyl)imidazole-4-carboxylate from 5-amino-1-(5-phospho-D-ribosyl)imidazole (N5-CAIR route)
Step 1 of 2: 5-(carboxyamino)imidazole ribonucleotide synthase (EC 6.3.4.18). Genes: purK (ADL12_28360, A0A101JLF3)
  5-amino-1-(5-phospho-beta-D-ribosyl)imidazole + hydrogencarbonate + ATP = 5-carboxyamino-1-(5-phospho-D-ribosyl)imidazole + ADP + phosphate + 2 H(+) [RHEA:19317]
Step 2 of 2: 5-(carboxyamino)imidazole ribonucleotide mutase (EC 5.4.99.18). Genes: purE (ADL12_28365, A0A101JLE1)
  5-carboxyamino-1-(5-phospho-D-ribosyl)imidazole + H(+) = 5-amino-1-(5-phospho-D-ribosyl)imidazole-4-carboxylate [RHEA:13193]

Sub-pathway: 5-amino-1-(5-phospho-D-ribosyl)imidazole-4-carboxamide from 5-amino-1-(5-phospho-D-ribosyl)imidazole-4-carboxylate
Step 1 of 2: phosphoribosylaminoimidazolesuccinocarboxamide synthase (EC 6.3.2.6). Genes: purC (ADL12_15230, A0A0X3V447)
  5-amino-1-(5-phospho-D-ribosyl)imidazole-4-carboxylate + L-aspartate + ATP = (2S)-2-[5-amino-1-(5-phospho-beta-D-ribosyl)imidazole-4-carboxamido]succinate + ADP + phosphate + 2 H(+) [RHEA:22628]
Step 2 of 2: adenylosuccinate lyase (EC 4.3.2.2). Genes: ADL12_21975 (A0A101JUE1)
  (2S)-2-[5-amino-1-(5-phospho-beta-D-ribosyl)imidazole-4-carboxamido]succinate = 5-amino-1-(5-phospho-beta-D-ribosyl)imidazole-4-carboxamide + fumarate [RHEA:23920]
  N(6)-(1,2-dicarboxyethyl)-AMP = fumarate + AMP [RHEA:16853]

Sub-pathway: formate from 10-formyl-5,6,7,8-tetrahydrofolate
Step 1 of 1: formyltetrahydrofolate deformylase (EC 3.5.1.10). Genes: purU (ADL12_17650, A0A0X3UZL9), purU (ADL12_47010, A0A101J6I4), purU (ADL12_46950, A0A117MJL0)
  (6R)-10-formyltetrahydrofolate + H2O = (6S)-5,6,7,8-tetrahydrofolate + formate + H(+) [RHEA:19833]

Pathway: IMP biosynthesis via de novo pathway (purine metabolism) in Streptomyces regalis.
